Lipid A biosynthesis in Hydrogenobacter thermophilus TK-6

Genome GCF_000164905.1 (Aquificota); 8 of 9 orthologous groups present.

- LpxA, Acyl-[acyl carrier protein]--UDP-N-acetylglucosamine O-acyltransferase (COG1043; EC 2.3.1.129): HYDTH_RS09580 (WP_012964534.1, 264 aa)
- LpxC, UDP-3-O-acyl-N-acetylglucosamine deacetylase (COG0774; EC 3.5.1.108): HYDTH_RS09245 (WP_012964467.1, 282 aa)
- LpxD, UDP-3-O-[3-hydroxymyristoyl] glucosamine N-acyltransferase (COG1044; EC 2.3.1.191): HYDTH_RS03845 (WP_012963407.1, 324 aa)
- LpxB, Lipid A disaccharide synthetase (COG0763; EC 2.4.1.182): HYDTH_RS03540 (WP_012963347.1, 370 aa)
- LpxK, Tetraacyldisaccharide-1-P 4'-kinase (Lipid A 4'-kinase) (COG1663; EC 2.7.1.130): HYDTH_RS09730 (WP_012964095.1, 325 aa)
- KdsA, 3-deoxy-D-manno-octulosonic acid (KDO) 8-phosphate synthase (COG2877; EC 2.5.1.55): HYDTH_RS07190 (WP_012964057.1, 260 aa)
- KdsB, CMP-2-keto-3-deoxyoctulosonic acid synthetase (COG1212; EC 2.7.7.38): HYDTH_RS09250 (WP_012964468.1, 243 aa)
- KdtA, 3-deoxy-D-manno-octulosonic-acid transferase (COG1519; EC 2.4.99.12;EC 2.4.99.13): HYDTH_RS03395 (WP_232500465.1, 339 aa)
Not found in this genome: LpxP (COG1560)
